EMBL GEMs Acidihalobacter prosperus DSM 5130: Pyruvate metabolism
Organism: Acidihalobacter prosperus DSM 5130
7 reactions and 5 genes.
The model file names no subsystems; reactions are grouped by the subsystem or pathway that their identifiers have in BiGG, VMH, KEGG or MetaCyc, so a group may be only a fragment of its pathway.

- Acetate + ATP ⇌ Acetyl phosphate + ADP in the cytosol. Acetate kinase (EC 2.7.2.15), encoded by WP_038089654.1.
- Acetate + ATP + Coenzyme A → Acetyl-CoA + AMP + Diphosphate in the cytosol. Acetyl-CoA synthetase (EC 6.2.1.1), encoded by WP_065089099.1.
- Acetol + H+ + Nicotinamide adenine dinucleotide phosphate - reduced → (S)-Propane-1,2-diol + Nicotinamide adenine dinucleotide phosphate in the cytosol. Aldose reductase (acetol), no gene assigned.
- Reduced glutathione + D-Lactaldehyde + Nicotinamide adenine dinucleotide ⇌ H+ + (R)-S-Lactoylglutathione + Nicotinamide adenine dinucleotide - reduced in the cytosol. D-Lactaldehyde NAD+ oxidoreductase (glutathione-formylating), encoded by WP_065089753.1.
- H+ + Oxaloacetate → CO2 + Pyruvate in the cytosol. Oxaloacetate decarboxylase (EC 4.1.1.3), encoded by WP_065089195.1.
- Acetaldehyde + H+ + Nicotinamide adenine dinucleotide - reduced → Ethanol + Nicotinamide adenine dinucleotide in the cytosol. Alcohol dehydrogenase  reverse rxn  acetaldehyde   ethanol (EC 1.1.1.71), encoded by WP_082954349.1.
- Ethanol + Nicotinamide adenine dinucleotide ⇌ Acetaldehyde + H+ + Nicotinamide adenine dinucleotide - reduced in the cytosol. Alcohol dehydrogenase (ethanol) (EC 1.1.1.71), encoded by WP_065089753.1 or WP_082954349.1.